Phytic acid biosynthesis

Organism: Citrus clementina
Source: Plant Reactome R-CCL-9640027; GO: myo-inositol hexakisphosphate biosynthetic process (GO:0010264)

Inferred computationally, by protein orthology, from the curated rice pathway; names of forms and residue numbers follow that pathway's proteins.

Parent pathway: Secondary metabolism
Contains the pathways:
- Phytic acid biosynthesis (lipid-independent)

Members (sub-pathways included) (7): CICLE_v100287892mg, LOC18035848, LOC18048860, LOC18048865, LOC18049384, LOC18049649, LOC18050998